Guanine degradation in Muribaculum intestinale

Class: Purine metabolism. Proteins placed by automatic annotation (unreviewed entries).

Sub-pathway: xanthine from guanine
Step 1 of 1: guanine deaminase (EC 3.5.4.3). Genes: A4V02_01670 (A0A1B1S705)
  guanine + H2O + H(+) = xanthine + NH4(+) [RHEA:14665]
